Carbohydrates and related molecules in Arthrobacter nitrophenolicus SJCon
Subsystem of EMBL GEMs Arthrobacter nitrophenolicus SJCon, a genome-scale metabolic model of Arthrobacter nitrophenolicus SJCon. It holds 14 reactions and 6 genes.
The model file names no subsystems; reactions are grouped by the subsystem or pathway that their identifiers have in BiGG, VMH, KEGG or MetaCyc, so a group may be only a fragment of its pathway.

- H2O + NAD+ + Propanal → 2 H+ + NADH + Propionate (n-C3:0) in the cytosol. Aldehyde dehydrogenase  propanal  NAD, encoded by WP_009356802.1.
- H2O + NAD+ + Aminoacetaldehyde → Glycine + H+ + NADH in the cytosol. Aldehyde dehydrogenase  aminoacetaldehyde  NAD, encoded by WP_009356802.1.
- H2O + NAD+ + Hexanal → 2 H+ + Hexanoate (n-C6:0) + NADH in the cytosol. Aldehyde dehydrogenase  hexanal  NAD (EC 1.2.1.3, 1.2.1.36, 1.2.1.48), encoded by WP_009356802.1.
- L-Arabinose + H+ + NADPH ⇌ NADP+ + L Arabinitol in the cytosol. Arabinose reductase (EC 1.1.1.2, 1.1.1.21), encoded by WP_009357302.1.
- H2O + Formamide → Formate + Ammonium in the cytosol. FORAMD (EC 3.5.1.49), no gene assigned.
- D-Glucarate → H2O + 5 Dehydro 4 deoxy D glucarate in the cytosol. Glucarate dehydratase (EC 4.2.1.40), encoded by WP_009357814.1.
- 5 Dehydro 4 deoxy D glucarate → Pyruvate + 2 Hydroxy 3 oxopropanoate in the cytosol. 5 dehydro 4 deoxyglucarate aldolase (EC 4.1.2.20), no gene assigned.
- (R)-Glycerate + NAD+ ⇌ H+ + NADH + 2 Hydroxy 3 oxopropanoate in the cytosol. 2 hydroxy 3 oxopropionate reductase  NAD (EC 1.1.1, 1.1.1.60), no gene assigned.
- ATP + D Gluconate → 6-Phospho-D-gluconate + ADP + H+ in the cytosol. Gluconokinase (EC 2.7.1.12), no gene assigned.
- 3 H2O + Alpha L Arabinan → 3 L-Arabinose in the extracellular space. Alpha N arabinofuranosidase, encoded by WP_035752812.1.
- 2-Methylcitrate ⇌ Methylisocitrate in the cytosol. Methyl cis aconitase, no gene assigned.
- 2 H2O + Dextrin → 2 D-Glucose in the cytosol. Maltodextrin glucosidase  dextrin, encoded by WP_009359281.1.
- Beta D glucose 6 phosphate ⇌ Beta D Glucose 1 phosphate in the cytosol. B phosphoglucomutase (EC 5.4.2.6), no gene assigned.
- H+ + L-tartrate → CO2 + (R)-Glycerate in the cytosol. Tartrate decarboxylase (EC 4.1.1.73), encoded by WP_009356748.1.

Genes: WP_009356802.1, WP_009357302.1, WP_009357814.1, WP_035752812.1, WP_009359281.1, WP_009356748.1